Organism: Flintibacter faecis. Proteins placed by automatic annotation (unreviewed entries).

Sub-pathway: L-threonine from L-aspartate
Step 1 of 5: aspartate kinase (EC 2.7.2.4). Genes: H8S55_11950 (A0A8J6J6Y9)
  L-aspartate + ATP = 4-phospho-L-aspartate + ADP [RHEA:23776]
Step 3 of 5: homoserine dehydrogenase (EC 1.1.1.3). Genes: H8S55_11945 (A0A8J6J6F8)
  L-homoserine + NADP(+) = L-aspartate 4-semialdehyde + NADPH + H(+) [RHEA:15761]

Pathway: L-threonine biosynthesis (amino-acid biosynthesis) in Flintibacter faecis.
